Pathway: Glycerophospholipid metabolism - Uncultured Sphingopyxis sp. UC10
KEGG pathway sphu00564
Organism: Uncultured Sphingopyxis sp. UC10 (Prokaryotes > Bacteria > Alphaproteobacteria > Sphingopyxis)
Derived from the reference map by orthology, which does not show that the pathway is active here.
Class: Metabolism > Lipid metabolism

Phosphatidylethanolamine (PE) biosynthesis, PA => PS => PE (module M00093, complete in this genome):
Step 1: Phosphatidate => CDP-diacylglycerol. CTP + Phosphatidate <=> Diphosphate + CDP-diacylglycerol (R01799, EC 2.7.7.41). Catalysed by phosphatidate cytidylyltransferase: SPPYR_0832.
Step 2: CDP-diacylglycerol => Phosphatidylserine. CDP-diacylglycerol + L-Serine <=> CMP + Phosphatidylserine (R01800, EC 2.7.8.8). Catalysed by CDP-diacylglycerol---serine O-phosphatidyltransferase: SPPYR_0825.
Step 3: Phosphatidylserine => Phosphatidylethanolamine. Phosphatidylserine <=> Phosphatidylethanolamine + CO2 (R02055, EC 4.1.1.65). Catalysed by phosphatidylserine decarboxylase: psd (SPPYR_0824).

Further reactions:
Phosphatidylcholine => 1-Acyl-sn-glycero-3-phosphocholine. Phosphatidylcholine + H2O <=> 1-Acyl-sn-glycero-3-phosphocholine + Fatty acid (R01315, EC 3.1.1.4). Catalysed by TAG lipase / steryl ester hydrolase / phospholipase A2 / LPA acyltransferase: SPPYR_0368.
sn-Glycero-3-phosphocholine => sn-Glycerol 3-phosphate + Choline. sn-Glycero-3-phosphocholine + H2O <=> Choline + sn-Glycerol 3-phosphate (R01030, EC 3.1.4.46). Catalysed by glycerophosphoryl diester phosphodiesterase: SPPYR_0501.
sn-Glycerol 3-phosphate <=> Glycerone phosphate. sn-Glycerol 3-phosphate + NAD+ <=> Glycerone phosphate + NADH + H+ (R00842, EC 1.1.1.94). Catalysed by glycerol-3-phosphate dehydrogenase (NAD(P)+): gpsA (SPPYR_3604), gpsA (SPPYR_0371).
1-Acyl-sn-glycerol 3-phosphate => Phosphatidate. Phosphatidate + CoA <=> 1-Acyl-sn-glycerol 3-phosphate + Acyl-CoA (R02241, EC 2.3.1.51). Catalysed by 1-acyl-sn-glycerol-3-phosphate acyltransferase: SPPYR_3590; TAG lipase / steryl ester hydrolase / phospholipase A2 / LPA acyltransferase: SPPYR_0368.
sn-Glycerol 3-phosphate <=> Glycerone phosphate. sn-Glycerol 3-phosphate + NADP+ <=> Glycerone phosphate + NADPH + H+ (R00844, EC 1.1.1.94). Catalysed by glycerol-3-phosphate dehydrogenase (NAD(P)+): gpsA.
sn-Glycerol 3-phosphate <=> Glycerone phosphate. sn-Glycerol 3-phosphate + FAD <=> Glycerone phosphate + FADH2 (R00848, EC 1.1.5.3). Catalysed by glycerol-3-phosphate dehydrogenase: glpD (SPPYR_0361).
sn-Glycerol 3-phosphate => 1-Acyl-sn-glycerol 3-phosphate. sn-Glycerol 3-phosphate + Acyl-CoA <=> 1-Acyl-sn-glycerol 3-phosphate + CoA (R00851, EC 2.3.1.15). Catalysed by glycerol-3-phosphate O-acyltransferase: SPPYR_0366.
sn-Glycerol 3-phosphate => 1-Acyl-sn-glycerol 3-phosphate. Acyl phosphate + sn-Glycerol 3-phosphate <=> 1-Acyl-sn-glycerol 3-phosphate + Orthophosphate (R12241, EC 2.3.1.275). Catalysed by acyl phosphate:glycerol-3-phosphate acyltransferase: plsY (SPPYR_1871).
Phosphatidylethanolamine => 1-Acyl-sn-glycero-3-phosphoethanolamine. Phosphatidylethanolamine + H2O <=> 1-Acyl-sn-glycero-3-phosphoethanolamine + Fatty acid (R02053, EC 3.1.1.4). Catalysed by TAG lipase / steryl ester hydrolase / phospholipase A2 / LPA acyltransferase: SPPYR_0368.
sn-Glycero-3-phosphoethanolamine => Ethanolamine + sn-Glycerol 3-phosphate. sn-Glycero-3-phosphoethanolamine + H2O <=> Ethanolamine + sn-Glycerol 3-phosphate (R01470, EC 3.1.4.46). Catalysed by glycerophosphoryl diester phosphodiesterase: SPPYR_0501.
CDP-diacylglycerol => Phosphatidylglycerophosphate. CDP-diacylglycerol + sn-Glycerol 3-phosphate <=> CMP + Phosphatidylglycerophosphate (R01801, EC 2.7.8.5). Catalysed by CDP-diacylglycerol---glycerol-3-phosphate 3-phosphatidyltransferase: pgsA (SPPYR_1813).
Phosphatidylglycerophosphate => Phosphatidylglycerol. Phosphatidylglycerophosphate + H2O <=> Phosphatidylglycerol + Orthophosphate (R02029, EC 3.1.3.27). Catalysed by phosphatidylglycerophosphatase C: SPPYR_2764.
Phosphatidylglycerol => Cardiolipin. 2 Phosphatidylglycerol <=> Cardiolipin + Glycerol (R07390, EC 2.7.8.-). Catalysed by cardiolipin synthase A/B: SPPYR_1602.

Modules complete in this genome:
Phosphatidylethanolamine (PE) biosynthesis, PA => PS => PE (M00093)
